Organism: Rhodopseudomonas faecalis. Proteins placed by automatic annotation (unreviewed entries).

Sub-pathway: glycolate from 2-phosphoglycolate
Step 1 of 1: phosphoglycolate phosphatase (EC 3.1.3.18). Genes: BJ122_102298 (A0A318TJN0)
  2-phosphoglycolate + H2O = glycolate + phosphate [RHEA:14369]

Pathway: glycolate biosynthesis (organic acid metabolism) in Rhodopseudomonas faecalis.
